# Pentose phosphate pathway - Luteolibacter sp. LG18
KEGG pathway lui00030
Organism: Luteolibacter sp. LG18 (Prokaryotes > Bacteria > Verrucomicrobiota > Luteolibacter)
The steps and any description are KEGG's general ones. This genome's genes are matched to them by orthology.
Class: Metabolism > Carbohydrate metabolism

The pentose phosphate pathway is a process of glucose turnover that produces NADPH as reducing equivalents and pentoses as essential parts of nucleotides. There are two different phases in the pathway. One is irreversible oxidative phase in which glucose-6P is converted to ribulose-5P by oxidative decarboxylation, and NADPH is generated. The other is reversible non-oxidative phase in which phosphorylated sugars are interconverted to generate xylulose-5P, ribulose-5P, and ribose-5P. Phosphoribosyl pyrophosphate (PRPP) formed from ribose-5P is an activated compound used in the biosynthesis of histidine and purine/pyrimidine nucleotides. This pathway map also shows the Entner-Doudoroff pathway where 6-P-gluconate is dehydrated and then cleaved into pyruvate and glyceraldehyde-3P.

Pentose phosphate pathway (Pentose phosphate cycle) (module M00004, complete in this genome)
1) beta-D-Glucose 6-phosphate => D-Glucono-1,5-lactone 6-phosphate. beta-D-Glucose 6-phosphate + NADP+ <=> D-Glucono-1,5-lactone 6-phosphate + NADPH + H+ (R02736, EC 1.1.1.363, 1.1.1.49). Catalysed by glucose-6-phosphate 1-dehydrogenase: zwf (llg_19290). Alternatively: beta-D-Glucose 6-phosphate + NAD+ <=> D-Glucono-1,5-lactone 6-phosphate + NADH + H+ (R10907, EC 1.1.1.363). Catalysed by glucose-6-phosphate 1-dehydrogenase: zwf.
2) D-Glucono-1,5-lactone 6-phosphate => 6-Phospho-D-gluconate. D-Glucono-1,5-lactone 6-phosphate + H2O <=> 6-Phospho-D-gluconate (R02035, EC 3.1.1.31). Catalysed by 6-phosphogluconolactonase: ybhE (llg_40670).
3) 6-Phospho-D-gluconate => D-Ribulose 5-phosphate. 6-Phospho-D-gluconate + NADP+ <=> D-Ribulose 5-phosphate + CO2 + NADPH + H+ (R01528, EC 1.1.1.44). Catalysed by 6-phosphogluconate dehydrogenase: gndA (llg_17450). Alternatively: 6-Phospho-D-gluconate + NAD+ <=> D-Ribulose 5-phosphate + CO2 + NADH + H+ (R10221, EC 1.1.1.343). Catalysed by 6-phosphogluconate dehydrogenase: gndA.
4) D-Ribulose 5-phosphate <=> D-Xylulose 5-phosphate (R01529, EC 5.1.3.1). Catalysed by ribulose-phosphate 3-epimerase: llg_10080.
5) From the product of step 3: D-Ribulose 5-phosphate <=> D-Ribose 5-phosphate. D-Ribose 5-phosphate <=> D-Ribulose 5-phosphate (R01056, EC 5.3.1.6). Catalysed by ribose 5-phosphate isomerase B: rpiB (llg_40760).
6) D-Ribose 5-phosphate + D-Xylulose 5-phosphate <=> Sedoheptulose 7-phosphate + D-Glyceraldehyde 3-phosphate. Sedoheptulose 7-phosphate + D-Glyceraldehyde 3-phosphate <=> D-Ribose 5-phosphate + D-Xylulose 5-phosphate (R01641, EC 2.2.1.1). Catalysed by transketolase: tkt (llg_05200).
7) Sedoheptulose 7-phosphate + D-Glyceraldehyde 3-phosphate <=> D-Erythrose 4-phosphate + D-Fructose 6-phosphate (R08575, EC 2.2.1.2). Catalysed by transaldolase: tal (llg_36890).
8) D-Erythrose 4-phosphate + D-Xylulose 5-phosphate <=> D-Fructose 6-phosphate + D-Glyceraldehyde 3-phosphate. D-Fructose 6-phosphate + D-Glyceraldehyde 3-phosphate <=> D-Erythrose 4-phosphate + D-Xylulose 5-phosphate (R01067, EC 2.2.1.1). Catalysed by transketolase: tkt.
9) D-Fructose 6-phosphate <=> alpha-D-Glucose 6-phosphate. alpha-D-Glucose 6-phosphate <=> D-Fructose 6-phosphate (R13199, EC 5.3.1.9). Catalysed by glucose-6-phosphate isomerase: pgi (llg_37660).
10) alpha-D-Glucose 6-phosphate <=> beta-D-Glucose 6-phosphate (R02739, EC 5.3.1.9). Catalysed by glucose-6-phosphate isomerase: pgi.

Formaldehyde assimilation, ribulose monophosphate pathway (module M00345, partly present)
1) D-Ribulose 5-phosphate + Formaldehyde <=> D-arabino-Hex-3-ulose 6-phosphate. Reaction R05338. No gene is listed for this step.
2) D-arabino-Hex-3-ulose 6-phosphate <=> D-Fructose 6-phosphate. Reaction R05339. No gene is listed for this step.
3) D-Fructose 6-phosphate => D-Fructose 1,6-bisphosphate. ATP + D-Fructose 6-phosphate <=> ADP + D-Fructose 1,6-bisphosphate (R00756, EC 2.7.1.11). Catalysed by 6-phosphofructokinase 1: pfkA_1 (llg_13750); ATP-dependent phosphofructokinase / diphosphate-dependent phosphofructokinase: pfkA_2 (llg_41300).
4) D-Fructose 1,6-bisphosphate <=> D-Glyceraldehyde 3-phosphate. D-Fructose 1,6-bisphosphate <=> Glycerone phosphate + D-Glyceraldehyde 3-phosphate (R01068, EC 4.1.2.13). Catalysed by fructose-bisphosphate aldolase, class II: fbaA (llg_40190).

Further reactions
* 2-Dehydro-3-deoxy-6-phospho-D-gluconate <=> D-Glyceraldehyde 3-phosphate + Pyruvate (R05605, EC 4.1.2.14). Catalysed by 2-dehydro-3-deoxyphosphogluconate aldolase / (4S)-4-hydroxy-2-oxoglutarate aldolase: llg_28420, eda1 (llg_31200).
* D-Ribose 5-phosphate <=> 5-Phospho-alpha-D-ribose 1-diphosphate. ATP + D-Ribose 5-phosphate <=> AMP + 5-Phospho-alpha-D-ribose 1-diphosphate (R01049, EC 2.7.6.1). Catalysed by ribose-phosphate pyrophosphokinase: prs (llg_16500).
* 2-Dehydro-3-deoxy-D-gluconate => 2-Dehydro-3-deoxy-6-phospho-D-gluconate. ATP + 2-Dehydro-3-deoxy-D-gluconate <=> ADP + 2-Dehydro-3-deoxy-6-phospho-D-gluconate (R01541, EC 2.7.1.45). Catalysed by 2-dehydro-3-deoxygluconokinase: llg_27930.
* D-Fructose 6-phosphate <=> D-Fructose 1,6-bisphosphate. Diphosphate + D-Fructose 6-phosphate <=> Orthophosphate + D-Fructose 1,6-bisphosphate (R00764, EC 2.7.1.90). Catalysed by ATP-dependent phosphofructokinase / diphosphate-dependent phosphofructokinase: pfkA_2.
* D-Fructose 1,6-bisphosphate => D-Fructose 6-phosphate. D-Fructose 1,6-bisphosphate + H2O <=> D-Fructose 6-phosphate + Orthophosphate (R00762, EC 3.1.3.11). Catalysed by fructose-1,6-bisphosphatase II: glpX (llg_03310).
* alpha-D-Glucose 6-phosphate <=> beta-D-Fructose 6-phosphate (R02740, EC 5.3.1.9). Catalysed by glucose-6-phosphate isomerase: pgi.
* alpha-D-Ribose 1-phosphate <=> D-Ribose 5-phosphate (R01057, EC 5.4.2.2). Catalysed by phosphoglucomutase: pgcA (llg_33590).
* beta-D-Glucose <=> D-Glucono-1,5-lactone. beta-D-Glucose + NAD+ <=> D-Glucono-1,5-lactone + NADH + H+ (R01520, EC 1.1.1.47). Catalysed by glucose 1-dehydrogenase: llg_23270.
* beta-D-Glucose <=> D-Glucono-1,5-lactone. beta-D-Glucose + NADP+ <=> D-Glucono-1,5-lactone + NADPH + H+ (R01521, EC 1.1.1.47). Catalysed by glucose 1-dehydrogenase: llg_23270.

Modules complete in this genome
* Pentose phosphate pathway (Pentose phosphate cycle) (M00004)
* PRPP biosynthesis, ribose-5P => PRPP (M00005)
* Pentose phosphate pathway, oxidative phase, glucose-6P => ribulose-5P (M00006)
* Pentose phosphate pathway, non-oxidative phase, fructose-6P => ribose-5P (M00007)
* Galacturonate degradation, bacteria, galacturonate => pyruvate + glyceraldehyde-3P (M00631)
